A KEGG organism pathway
Organism: Streptomyces niveus (Prokaryotes > Bacteria > Actinomycetota > Streptomyces)
Derived from the reference map by orthology, which does not show that the pathway is active here.

## Reactions
- Daidzin => Daidzein. Daidzin + H2O <=> Daidzein + beta-D-Glucose (R13051, EC 3.2.1.21). Catalysed by beta-glucosidase: BBN63_03700, BBN63_03785, BBN63_03850, BBN63_24390; beta-glucosidase: BBN63_03730, BBN63_04590, BBN63_09045, BBN63_22740, BBN63_33420.
- Genistin => Genistein. Genistin + H2O <=> Genistein + beta-D-Glucose (R13052, EC 3.2.1.21). Catalysed by beta-glucosidase: BBN63_03700, BBN63_03785, BBN63_03850, BBN63_24390; beta-glucosidase: BBN63_03730, BBN63_04590, BBN63_09045, BBN63_22740, BBN63_33420.
- Rutin => Isoquercitrin. Rutin + H2O <=> Isoquercitrin + beta-L-Rhamnose (R13063, EC 3.2.1.40). Catalysed by alpha-L-rhamnosidase: BBN63_00735, BBN63_00745, BBN63_04070, BBN63_15540, BBN63_33555.
- Isoquercitrin => Quercetin. Isoquercitrin + H2O <=> Quercetin + beta-D-Glucose (R13065, EC 3.2.1.21). Catalysed by beta-glucosidase: BBN63_03700, BBN63_03785, BBN63_03850, BBN63_24390; beta-glucosidase: BBN63_03730, BBN63_04590, BBN63_09045, BBN63_22740, BBN63_33420.
- Naringin => Naringenin 7-O-beta-D-glucoside. Naringin + H2O <=> Naringenin 7-O-beta-D-glucoside + beta-L-Rhamnose (R13064, EC 3.2.1.40). Catalysed by alpha-L-rhamnosidase: BBN63_00735, BBN63_00745, BBN63_04070, BBN63_15540, BBN63_33555.
- Naringenin 7-O-beta-D-glucoside => Naringenin. Naringenin 7-O-beta-D-glucoside + H2O <=> Naringenin + beta-D-Glucose (R13081, EC 3.2.1.21). Catalysed by beta-glucosidase: BBN63_03700, BBN63_03785, BBN63_03850, BBN63_24390; beta-glucosidase: BBN63_03730, BBN63_04590, BBN63_09045, BBN63_22740, BBN63_33420.

This pathway is Degradation of flavonoids - Streptomyces niveus.
KEGG pathway snw00946
Class: Metabolism > Biosynthesis of other secondary metabolites

Flavonoids are polyphenolic compounds with the C6-C3-C6 skeleton structure. Natural flavonoids, including their O-glycoside and C-glycoside forms, are synthesized as plant secondary metabolites and thus ubiquitously found in foods of plant origin. Because of the potential health benefits of dietary flavonoids, there has been much interest in characterizing the involvement of gut microbiome and identifying key metabolites and their interactions. For example, equol metabolized from soy products is known to have estrogenic activity.
